Biotin biosynthesis in Paraburkholderia dinghuensis

Class: Cofactor biosynthesis. Proteins placed by automatic annotation (unreviewed entries).

Sub-pathway: 7,8-diaminononanoate from 8-amino-7-oxononanoate (SAM route)
Step 1 of 1: adenosylmethionine--8-amino-7-oxononanoate transaminase (EC 2.6.1.62). Genes: bioA (D1Y85_01220, A0A3N6Q3S9)
  (8S)-8-amino-7-oxononanoate + S-adenosyl-L-methionine = S-adenosyl-4-methylsulfanyl-2-oxobutanoate + (7R,8S)-7,8-diammoniononanoate [RHEA:16861]

Sub-pathway: biotin from 7,8-diaminononanoate
Step 1 of 2: dethiobiotin synthase (EC 6.3.3.3). Genes: bioD (D1Y85_01210, A0A3N6N0I0)
  (7R,8S)-7,8-diammoniononanoate + CO2 + ATP = (4R,5S)-dethiobiotin + ADP + phosphate + 3 H(+) [RHEA:15805]
Step 2 of 2: biotin synthase (EC 2.8.1.6). Genes: bioB (D1Y85_01205, A0A3N6NLD5)
  (4R,5S)-dethiobiotin + (sulfur carrier)-SH + 2 reduced [2Fe-2S]-[ferredoxin] + 2 S-adenosyl-L-methionine = (sulfur carrier)-H + biotin + 2 5'-deoxyadenosine + 2 L-methionine + 2 oxidized [2Fe-2S]-[ferredoxin] [RHEA:22060]

Not placed at a step:
Member: malonyl-[acyl-carrier protein] O-methyltransferase (EC 2.1.1.197). Genes: bioC (D1Y85_17240, A0A3N6MMC0)
  malonyl-[ACP] + S-adenosyl-L-methionine = malonyl-[ACP] methyl ester + S-adenosyl-L-homocysteine [RHEA:17105]
Member: 8-amino-7-oxononanoate synthase (EC 2.3.1.47). Genes: bioF (D1Y85_01215, A0A3N6N139)
  6-carboxyhexanoyl-[ACP] + L-alanine + H(+) = (8S)-8-amino-7-oxononanoate + holo-[ACP] + CO2 [RHEA:42288]
